One subsystem of EMBL GEMs Paenalcaligenes hominis 15S00501, a genome-scale metabolic model of Paenalcaligenes hominis 15S00501: 40 reactions and 36 genes.
The model file names no subsystems; reactions are grouped by the subsystem or pathway that their identifiers have in BiGG, VMH, KEGG or MetaCyc, so a group may be only a fragment of its pathway.

- H+ + Nicotinamide adenine dinucleotide - reduced + 2-Dehydro-D-gluconate => D-Gluconate + Nicotinamide adenine dinucleotide in the cytosol. 2-dehydro-D-gluconate reductase (NADH), encoded by WP_077733326.1.
- 5-Dehydro-D-gluconate + H+ + Nicotinamide adenine dinucleotide phosphate - reduced <=> D-Gluconate + Nicotinamide adenine dinucleotide phosphate in the cytosol. 5-dehydro-D-gluconate reductase (EC 1.1.1.69), encoded by WP_077733158.1 or WP_077733994.1.
- H+ + Nicotinamide adenine dinucleotide phosphate - reduced + 2-Dehydro-D-gluconate => D-Gluconate + Nicotinamide adenine dinucleotide phosphate in the cytosol. 2-dehydro-D-gluconate reductase (NADPH) (EC 1.1.1.215), encoded by WP_077733326.1.
- D-Ribulose 5-phosphate <=> D-Arabinose 5-phosphate in the cytosol. Arabinose-5-phosphate isomerase (EC 5.3.1.13), no gene assigned.
- N-acetylmuramate 6-phosphate + H2O => N-Acetyl-D-glucosamine 6-phosphate + D-Lactate in the cytosol. N-acetylmuramate 6-phosphate hydrolase (EC 4.2.1.126), no gene assigned.
- N-Acetyl-D-glucosamine 6-phosphate + H2O => Acetate + D-Glucosamine 6-phosphate in the cytosol. N-acetylglucosamine-6-phosphate deacetylase (EC 3.5.1.25), no gene assigned.
- D-Glucosamine 6-phosphate + H2O => D-Fructose 6-phosphate + Ammonium in the cytosol. Glucosamine-6-phosphate deaminase (EC 3.5.99.6), encoded by WP_077733397.1.
- Methanol + Nicotinamide adenine dinucleotide <=> Formaldehyde + H+ + Nicotinamide adenine dinucleotide - reduced in the cytosol. Alcohol dehydrogenase (methanol) (EC 1.1.1.244), encoded by WP_077733848.1.
- D-Glyceraldehyde + H+ + Nicotinamide adenine dinucleotide - reduced <=> Glycerol + Nicotinamide adenine dinucleotide in the cytosol. Alcohol dehydrogenase (glycerol) (EC 1.1.1.72), encoded by WP_077734997.1.
- ATP + Glycerol => ADP + Glycerol 3-phosphate + H+ in the cytosol. Glycerol kinase (EC 2.7.1.30), encoded by WP_077734910.1.
- Glycerol 3-phosphate + Nicotinamide adenine dinucleotide phosphate <=> Dihydroxyacetone phosphate + H+ + Nicotinamide adenine dinucleotide phosphate - reduced in the cytosol. Glycerol-3-phosphate dehydrogenase (NADP) (EC 1.1.1.94), encoded by WP_077733943.1.
- Acetaldehyde + H2O + Nicotinamide adenine dinucleotide => Acetate + 2 H+ + Nicotinamide adenine dinucleotide - reduced in the cytosol. Aldehyde dehydrogenase (acetaldehyde, NAD) (EC 1.2.1.5), encoded by WP_077733987.1 or WP_077734149.1 or WP_077734275.1 or WP_077734879.1.
- Acetaldehyde + H2O + Nicotinamide adenine dinucleotide phosphate => Acetate + 2 H+ + Nicotinamide adenine dinucleotide phosphate - reduced in the cytosol. Aldehyde dehydrogenase (acetaldehyde, NADP) (EC 1.2.1.5), encoded by WP_077734879.1.
- H2O + Nicotinamide adenine dinucleotide phosphate + Propanal => 2 H+ + Nicotinamide adenine dinucleotide phosphate - reduced + Propionate (n-C3:0) in the cytosol. Aldehyde dehydrogenase (propanal, NADP), encoded by WP_077734879.1.
- ATP + Coenzyme A + Propionate (n-C3:0) => ADP + Phosphate + Propanoyl-CoA in the cytosol. Acetate-CoA ligase (ADP-forming) (EC 6.2.1.13), no gene assigned.
- H2O + Oxaloacetate + Propanoyl-CoA => 2-Methylcitrate + Coenzyme A + H+ in the cytosol. 2-methylcitrate synthase (EC 2.3.3.5), encoded by WP_077734782.1.
- Propanoyl-CoA + Succinate => Propionate (n-C3:0) + Succinyl-CoA in the cytosol. Propanoyl-CoA: succinate CoA-transferase (EC 2.8.3.1), encoded by WP_077733737.1.
- Butanal + H2O + Nicotinamide adenine dinucleotide => Butyrate (n-C4:0) + 2 H+ + Nicotinamide adenine dinucleotide - reduced in the cytosol. Aldehyde dehydrogenase (butanal, NAD), encoded by WP_077733987.1.
- Butanal + H2O + Ferredoxin (oxidized form 4:2) <=> Butyrate (n-C4:0) + 3 H+ + Ferredoxin (reduced form 4:2) in the cytosol. Butyraldehyde:ferredoxin oxidoreductase, no gene assigned.
- H2O + Cyclic diguanosine monophosphate => H+ + 5-Phosphoguanylyl(3->5)guanosine in the cytosol. 3,5-cyclic-nucleotide phosphodiesterase, encoded by WP_077732986.1 or WP_077733032.1 or WP_077733467.1 or WP_077734054.1 or WP_077734578.1 or WP_077734953.1.
- Formyl-CoA + Oxalate <=> Formate + Oxalyl-CoA in the cytosol. Formyl-CoA Transferase (EC 2.8.3.16), encoded by WP_077733716.1.
- Glycolate + Ubiquinone-8 => Glyoxylate + Ubiquinol-8 in the cytosol. Glycolate oxidase, no gene assigned.
- 2-Demethylmenaquinone 8 + Glycolate => 2-Demethylmenaquinol 8 + Glyoxylate in the cytosol. Glycolate oxidase, no gene assigned.
- Hydroxypyruvate <=> 2-Hydroxy-3-oxopropanoate in the cytosol. Hydroxypyruvate isomerase (EC 5.3.1.22), encoded by WP_077734350.1.
- 2-Hydroxy-3-oxopropanoate + H+ + Nicotinamide adenine dinucleotide - reduced <=> (R)-Glycerate + Nicotinamide adenine dinucleotide in the cytosol. Tartronate semialdehyde reductase (EC 1.1.1.60), encoded by WP_077733617.1 or WP_077734351.1.
- H+ + Hydroxypyruvate + Nicotinamide adenine dinucleotide - reduced => (R)-Glycerate + Nicotinamide adenine dinucleotide in the cytosol. Hydroxypyruvate reductase (NADH) (EC 1.1.1.81), encoded by WP_077733326.1 or WP_077733609.1 or WP_077733610.1.
- H+ + Hydroxypyruvate + Nicotinamide adenine dinucleotide phosphate - reduced => (R)-Glycerate + Nicotinamide adenine dinucleotide phosphate in the cytosol. Hydroxypyruvate reductase (NADPH) (EC 1.1.1.81), encoded by WP_077733326.1 or WP_077733609.1 or WP_077733610.1.
- H2O + L-Lactaldehyde + Nicotinamide adenine dinucleotide => 2 H+ + L-Lactate + Nicotinamide adenine dinucleotide - reduced in the cytosol. Lactaldehyde dehydrogenase (EC 1.2.1.22), encoded by WP_077733987.1 or WP_077734879.1 or WP_077734997.1.
- H+ + L-Lactaldehyde + Nicotinamide adenine dinucleotide - reduced <=> (S)-Propane-1,2-diol + Nicotinamide adenine dinucleotide in the cytosol. Lacaldehyde reductase (S-propane-1,2-diol forming) (EC 1.1.1.77), no gene assigned.
- Methylisocitrate <=> Pyruvate + Succinate in the cytosol. Methylisocitrate lyase (EC 4.1.3.30), encoded by WP_077732910.1 or WP_077734741.1.
- ATP + Coenzyme A + Phenylacetic acid => AMP + Phenylacetyl-CoA + Diphosphate in the cytosol. Phenylacetate-CoA ligase (EC 6.2.1.30), encoded by WP_077733556.1.
- H+ + Nicotinamide adenine dinucleotide phosphate - reduced + O2 + Phenylacetyl-CoA => H2O + Nicotinamide adenine dinucleotide phosphate + Ring 1,2-epoxyphenylacetyl-CoA in the cytosol. Ring 1,2-phenylacetyl-CoA epoxidase (NADPH), no gene assigned.
- Ring 1,2-epoxyphenylacetyl-CoA <=> 2-oxepin-2(3H)-ylideneacetyl-CoA in the cytosol. Ring 1,2-epoxyphenylacetyl-CoA isomerase (oxepin-CoA forming), encoded by WP_077733558.1.
- 2-oxepin-2(3H)-ylideneacetyl-CoA + 2 H2O + Nicotinamide adenine dinucleotide phosphate => 3-oxo-5,6-dehydrosuberyl-CoA + 2 H+ + Nicotinamide adenine dinucleotide phosphate - reduced in the cytosol. Oxepin-CoA hydrolase/ 3-oxo-5,6-dehydrosuberyl-CoA semialdehyde dehydrogenase (NADP+), encoded by WP_077733638.1.
- 3-oxo-5,6-dehydrosuberyl-CoA + Coenzyme A => 2,3-dehydroadipyl-CoA + Acetyl-CoA in the cytosol. 3-oxo-5,6-dehydrosuberyl-CoA thiolase (EC 2.3.1.223), encoded by WP_077733376.1 and WP_077733558.1.
- 2,3-dehydroadipyl-CoA + H2O <=> (3S)-3-Hydroxyadipyl-CoA in the cytosol. 2,3-dehydroadipyl-CoA hydratase (EC 4.2.1.17), encoded by WP_077734685.1.
- (3S)-3-Hydroxyadipyl-CoA + Nicotinamide adenine dinucleotide <=> H+ + Nicotinamide adenine dinucleotide - reduced + 3-Oxoadipyl-CoA in the cytosol. 3-hydroxyadipyl-CoA dehydrogenase (NAD+) (EC 1.1.1.35), encoded by WP_077734434.1.
- D-Glucose 1-phosphate <=> D-Glucose 6-phosphate in the cytosol. Phosphoglucomutase (EC 5.4.2.5), encoded by WP_077734196.1.
- ATP + D-Ribose => ADP + H+ + Alpha-D-Ribose 5-phosphate in the cytosol. Ribokinase (EC 2.7.1.15), no gene assigned.
- UDPglucose <=> UDPgalactose in the cytosol. UDPglucose 4-epimerase (EC 5.1.3.2), encoded by WP_077734349.1.

Genes: WP_077733326.1, WP_077733158.1, WP_077733994.1, WP_077733848.1, WP_077734997.1, WP_077733987.1, WP_077734149.1, WP_077734275.1, WP_077734879.1, WP_077732986.1, WP_077733032.1, WP_077733467.1, WP_077734054.1, WP_077734578.1, WP_077734953.1, WP_077734685.1, WP_077733716.1, WP_077733943.1, WP_077733397.1, WP_077734910.1, WP_077734434.1, WP_077734350.1, WP_077733609.1, WP_077733610.1, WP_077732910.1, WP_077734741.1, WP_077734782.1, WP_077733638.1, WP_077733376.1, WP_077733558.1, WP_077733556.1, WP_077734196.1, WP_077733737.1, WP_077733617.1, WP_077734351.1, WP_077734349.1

Subsystem: Alternate Carbon Metabolism